A KEGG organism pathway
Organism: Xiphias gladius (swordfish) (Eukaryotes > Animals > Fishes > other Teleostei)
Genes are placed on KEGG's reference pathway by orthology. The organism may not use every step.

Reaction sequence 1 (genes listed for only part of it)
Step 1: 4-Hydroxybenzoate + all-trans-Polyprenyl diphosphate => 4-Hydroxy-3-polyprenylbenzoate. all-trans-Polyprenyl diphosphate + 4-Hydroxybenzoate <=> 4-Hydroxy-3-polyprenylbenzoate + Diphosphate (R05000, EC 2.5.1.39). Catalysed by 4-hydroxybenzoate polyprenyltransferase: coq2 (120805007).
Step 2: 4-Hydroxy-3-polyprenylbenzoate => 3,4-Dihydroxy-5-polyprenylbenzoate. 4-Hydroxy-3-polyprenylbenzoate + 2 Reduced [2Fe-2S] ferredoxin + Oxygen + 2 H+ <=> 3,4-Dihydroxy-5-polyprenylbenzoate + 2 Oxidized [2Fe-2S] ferredoxin + H2O (R08770, EC 1.14.15.45). Catalysed by 4-hydroxy-3-polyprenylbenzoate 5-hydroxylase / 2-methoxy-6-polyprenylphenol 4-hydroxylase: coq6 (120795814).
Step 3: 3,4-Dihydroxy-5-polyprenylbenzoate => 3-Methoxy-4-hydroxy-5-polyprenylbenzoate. 3,4-Dihydroxy-5-polyprenylbenzoate + S-Adenosyl-L-methionine <=> 3-Methoxy-4-hydroxy-5-polyprenylbenzoate + S-Adenosyl-L-homocysteine (R08771, EC 2.1.1.114). Catalysed by polyprenyldihydroxybenzoate methyltransferase / 3-demethylubiquinol 3-O-methyltransferase: coq3 (120784193).
Step 4: 3-Methoxy-4-hydroxy-5-polyprenylbenzoate => 2-Polyprenyl-6-methoxyphenol. 3-Methoxy-4-hydroxy-5-polyprenylbenzoate <=> 2-Polyprenyl-6-methoxyphenol + CO2 (R08772, EC 4.1.1.130). Catalysed by 4-hydroxy-3-methoxy-5-polyprenylbenzoate decarboxylase: coq4 (120806200).
Step 5: 2-Polyprenyl-6-methoxyphenol => 2-Methoxy-6-all-trans-polyprenyl-1,4-benzoquinol. 2-Polyprenyl-6-methoxyphenol + 2 Reduced [2Fe-2S] ferredoxin + Oxygen + 2 H+ <=> 2-Methoxy-6-all-trans-polyprenyl-1,4-benzoquinol + 2 Oxidized [2Fe-2S] ferredoxin + H2O (R13426, EC 1.14.15.46). Catalysed by 4-hydroxy-3-polyprenylbenzoate 5-hydroxylase / 2-methoxy-6-polyprenylphenol 4-hydroxylase: coq6.
Step 6: 2-Methoxy-6-all-trans-polyprenyl-1,4-benzoquinol => 5-Methoxy-2-methyl-3-(all-trans-polyprenyl)benzene-1,4-diol. S-Adenosyl-L-methionine + 2-Methoxy-6-all-trans-polyprenyl-1,4-benzoquinol <=> S-Adenosyl-L-homocysteine + 5-Methoxy-2-methyl-3-(all-trans-polyprenyl)benzene-1,4-diol (R09737, EC 2.1.1.201). Catalysed by 2-methoxy-6-polyprenyl-1,4-benzoquinol methylase: coq5 (120805478).
Step 7: 5-Methoxy-2-methyl-3-(all-trans-polyprenyl)benzene-1,4-diol <=> 2-Polyprenyl-3-methyl-6-methoxy-1,4-benzoquinone. Reaction R13456. No gene is listed for this step.
Step 8: 2-Polyprenyl-3-methyl-6-methoxy-1,4-benzoquinone => 2-Polyprenyl-3-methyl-5-hydroxy-6-methoxy-1,4-benzoquinone. 2-Polyprenyl-3-methyl-6-methoxy-1,4-benzoquinone + NADH + Oxygen <=> 2-Polyprenyl-3-methyl-5-hydroxy-6-methoxy-1,4-benzoquinone + NAD+ + H2O (R13408, EC 1.14.13.253). Catalysed by 3-demethoxyubiquinone 3-hydroxylase (NADH): coq7 (120800802).
Step 9: 2-Polyprenyl-3-methyl-5-hydroxy-6-methoxy-1,4-benzoquinone <=> Ubiquinone. 2-Polyprenyl-3-methyl-5-hydroxy-6-methoxy-1,4-benzoquinone + S-Adenosyl-L-methionine <=> Ubiquinone + S-Adenosyl-L-homocysteine (R08781, EC 2.1.1.64). Catalysed by polyprenyldihydroxybenzoate methyltransferase / 3-demethylubiquinol 3-O-methyltransferase: coq3.

Further reactions
* 5-Methoxy-2-methyl-3-(all-trans-polyprenyl)benzene-1,4-diol => 3-Demethylubiquinol. 5-Methoxy-2-methyl-3-(all-trans-polyprenyl)benzene-1,4-diol + Reduced acceptor + Oxygen <=> 3-Demethylubiquinol + Acceptor + H2O (R12067, EC 1.14.99.60). Catalysed by 3-demethoxyubiquinol 3-hydroxylase: coq7.
* Phylloquinol => Vitamin K1 epoxide. Gla protein + Vitamin K1 epoxide + H2O <=> Gla protein precursor + Phylloquinol + CO2 + Oxygen (R05144, EC 4.1.1.90). Catalysed by vitamin K-dependent gamma-carboxylase: ggcx (120806113).
* Vitamin K1 epoxide => Phylloquinone. Phylloquinone + Oxidized dithiothreitol + H2O <=> Vitamin K1 epoxide + Dithiothreitol (R03511, EC 1.17.4.4). Catalysed by vitamin-K-epoxide reductase (warfarin-sensitive): vkorc1 (120794874), vkorc1l1 (120802311).
* Phylloquinone => Phylloquinol. Phylloquinone + NADH + H+ <=> Phylloquinol + NAD+ (R03816, EC 1.6.5.2). Catalysed by NAD(P)H dehydrogenase (quinone): nqo1 (120796278), 120801106.
* Links 2-Polyprenyl-3-methyl-6-methoxy-1,4-benzoquinone and 2-Polyprenyl-3-methyl-5-hydroxy-6-methoxy-1,4-benzoquinone. 2-Polyprenyl-3-methyl-6-methoxy-1,4-benzoquinone + Reduced acceptor + Oxygen <=> 2-Polyprenyl-3-methyl-5-hydroxy-6-methoxy-1,4-benzoquinone + Acceptor + H2O (R08775, EC 1.14.13.-). Catalysed by 3-demethoxyubiquinol 3-hydroxylase: coq7.
* Menaquinol => 2,3-Epoxymenaquinone. 2,3-Epoxymenaquinone + Gla protein + H2O <=> Menaquinol + Gla protein precursor + CO2 + Oxygen (R09991, EC 4.1.1.90). Catalysed by vitamin K-dependent gamma-carboxylase: ggcx.
* 2,3-Epoxymenaquinone => Menaquinone. 2,3-Epoxymenaquinone + Dithiothreitol <=> Menaquinone + Oxidized dithiothreitol + H2O (R09992, EC 1.17.4.4). Catalysed by vitamin-K-epoxide reductase (warfarin-sensitive): vkorc1, vkorc1l1.
* Menaquinone => Menaquinol. Menaquinone + H+ + NADH <=> Menaquinol + NAD+ (R02964, EC 1.6.5.2). Catalysed by NAD(P)H dehydrogenase (quinone): nqo1, 120801106.
* L-Tyrosine => 3-(4-Hydroxyphenyl)pyruvate. L-Tyrosine + 2-Oxoglutarate <=> 3-(4-Hydroxyphenyl)pyruvate + L-Glutamate (R00734, EC 2.6.1.5). Catalysed by tyrosine aminotransferase: tat (120793390).
* 3-(4-Hydroxyphenyl)pyruvate => Homogentisate. 3-(4-Hydroxyphenyl)pyruvate + Oxygen <=> Homogentisate + CO2 (R02521, EC 1.13.11.27). Catalysed by 4-hydroxyphenylpyruvate dioxygenase: hpda (120802416), hpdb (120805509).
* 2-Hexaprenyl-3-methyl-5-hydroxy-6-methoxy-1,4-benzoquinone => Ubiquinone. 2-Hexaprenyl-3-methyl-5-hydroxy-6-methoxy-1,4-benzoquinone + S-Adenosyl-L-methionine <=> Ubiquinone-6 + S-Adenosyl-L-homocysteine (R02175, EC 2.1.1.64). Catalysed by polyprenyldihydroxybenzoate methyltransferase / 3-demethylubiquinol 3-O-methyltransferase: coq3.
* S-Adenosyl-L-methionine + 3-Demethylubiquinone-9 <=> S-Adenosyl-L-homocysteine + Ubiquinone-9 (R07235, EC 2.1.1.64). Catalysed by polyprenyldihydroxybenzoate methyltransferase / 3-demethylubiquinol 3-O-methyltransferase: coq3.
* 2-Polyprenyl-6-methoxyphenol + Oxygen <=> 2-Polyprenyl-6-methoxy-1,4-benzoquinone + H2O (R08773, EC 1.14.13.-). Catalysed by 4-hydroxy-3-polyprenylbenzoate 5-hydroxylase / 2-methoxy-6-polyprenylphenol 4-hydroxylase: coq6.
* 2-Polyprenyl-6-methoxy-1,4-benzoquinone + S-Adenosyl-L-methionine <=> 2-Polyprenyl-3-methyl-6-methoxy-1,4-benzoquinone + S-Adenosyl-L-homocysteine (R08774). Catalysed by 2-methoxy-6-polyprenyl-1,4-benzoquinol methylase: coq5.

The pathway described above: Ubiquinone and other terpenoid-quinone biosynthesis - Xiphias gladius (swordfish)
KEGG pathway xgl00130
Class: Metabolism > Metabolism of cofactors and vitamins

Modules complete in this genome
* Ubiquinone biosynthesis, eukaryotes, 4-hydroxybenzoate + polyprenyl-PP => ubiquinone (M00128)
